Lipoprotein biosynthesis (signal peptide cleavage) in Elizabethkingia argenteiflava

Class: Protein modification. Proteins placed by automatic annotation (unreviewed entries).

Other members. Genes: lspA (GNY06_10030, A0A845PZ24)
